# RNA processing > pre-mRNA splicing > spliceosome-associated non-snRNP factor activities > splicing factor (SCL28/30/33)

Organism: Anthoceros agrestis
Source: MapMan bin assignment (PLAZA 5.0)

Genes assigned to this bin (1):
- AagrBONN_evm.TU.Sc2ySwM_117.2471

Identifier: 16.2.6.2
Parent bin: RNA processing > pre-mRNA splicing > spliceosome-associated non-snRNP factor activities
